Organism: Cannabis sativa. Proteins placed by automatic annotation (unreviewed entries).

Other members. Genes: G4B88_018653 (A0A7J6DKZ8), G4B88_020467 (A0A7J6FMY5), G4B88_013617 (A0A7J6H666), G4B88_027278 (A0A7J6HS35), LOC115705557 (A0A803NUA4), LOC115699661 (A0A803QKZ6)

Pathway: sphingolipid metabolism (lipid metabolism) in Cannabis sativa.
